Transport, Outer Membrane in Chryseobacterium molle DSM 18016
Subsystem of EMBL GEMs Chryseobacterium molle DSM 18016, a genome-scale metabolic model of Chryseobacterium molle DSM 18016. It holds 14 reactions and 8 genes.
The model file names no subsystems; reactions are grouped by the subsystem or pathway that their identifiers have in BiGG, VMH, KEGG or MetaCyc, so a group may be only a fragment of its pathway.

reaction | equation | compartment | EC | gene rule | PMID
14GLUCANtexi: 1,4-alpha-D-glucan transport via diffusion (extracellular to periplasm) irreversible | 1,4-alpha-D-glucan [extracellular space] -> 1,4-alpha-D-glucan [periplasm] | several | 2.4.1.161 | - | -
3OXOADPt_ex: 3OXOADPt LPAREN ex RPAREN | 3-Oxoadipate [extracellular space] <-> 3-Oxoadipate [periplasm] | several | - | - | -
ASO4tex: Arsenate transporter (extracellular to periplasm) | Arsenate [extracellular space] <-> Arsenate [periplasm] | several | - | WP_072996117.1 or WP_072996618.1 | -
BZtex: Benzoate transport via diffusion (extracellular to periplasm) | Benzoate [extracellular space] <-> Benzoate [periplasm] | several | - | WP_072996117.1 or WP_072996618.1 | -
GUAtex: Guanine transport via diffusion (extracellular to periplasm) | Guanine [extracellular space] <-> Guanine [periplasm] | several | - | WP_072996117.1 or WP_072996618.1 | -
HPAtex: 4-hydroxyphenylacetate transport via diffusion (extracellular to periplasm) | 4-Hydroxyphenylacetate [extracellular space] <-> 4-Hydroxyphenylacetate [periplasm] | several | - | WP_072997975.1 | -
K2L4Atex: KDO(2)-lipid IV A transport via vector (periplasm to extracellular) | KDO(2)-lipid IV(A) [periplasm] -> KDO(2)-lipid IV(A) [extracellular space] | several | - | - | -
OXFOtex: Oxalate:Formate antiporter (extracellular to periplasm) | Oxalate [extracellular space] <-> Oxalate [periplasm] | several | - | WP_072996117.1 or WP_072996618.1 | -
PHEMEtiex: Protoheme transport irreversible out via diffusion (periplasm to extracellular) | Protoheme [periplasm] -> Protoheme [extracellular space] | several | - | - | -
TOLtex: Toluene  outer membrane porin transport | Toluene [extracellular space] <-> Toluene [periplasm] | several | - | WP_072996117.1 or WP_072996618.1 | -
NOVBCNtex: Novobiocin transport via diffusion (extracellular to periplasm) | Novobiocin [extracellular space] <-> Novobiocin [periplasm] | several | - | none (spontaneous) | -
NOVBCNtpp: Novobiocin transport via TolC system | H+ [periplasm] + Novobiocin [periplasm] -> H+ [cytosol] + Novobiocin [extracellular space] | several | - | (WP_072996371.1 and WP_072996372.1 and WP_072997782.1) or (WP_072996371.1 and WP_072996372.1 and WP_072997946.1) or (WP_072996372.1 and WP_072997782.1 and WP_072998332.1) | -
RFAMPtex: Rifampin transport via diffusion (extracellular to periplasm) | Rifampin [extracellular space] <-> Rifampin [periplasm] | several | - | none (spontaneous) | -
RFAMPtpp: Rifampin transport via TolC system | H+ [periplasm] + Rifampin [periplasm] -> H+ [cytosol] + Rifampin [extracellular space] | several | - | (WP_072996371.1 and WP_072996372.1 and WP_072997782.1) or (WP_072996371.1 and WP_072996372.1 and WP_072997946.1) or (WP_072996372.1 and WP_072997782.1 and WP_072998332.1) | -